superpathway of pyrimidine deoxyribonucleotides de novo biosynthesis (E. coli)

Organism: Tarenaya hassleriana
Source: SpiderflowerCyc enzyme list, placed on PMN pathways by enzyme name (computationally predicted pathway/genome database)

Steps:
[pyrimidine deoxyribonucleotides de novo biosynthesis II]
1. formate + CTP + H+ => dCTP + CO2 + H2O (EC 1.1.98.6; RXN0-723)
   no enzyme is linked to this step in the database
2. H+ + H2O + dCTP => ammonium + dUTP (EC 3.5.4.13; DCTP-DEAM-RXN)
   no enzyme is linked to this step in the database
3. formate + UTP + H+ => dUTP + CO2 + H2O (EC 1.1.98.6; RXN0-724)
   no enzyme is linked to this step in the database
4. dUTP + H2O => H+ + dUMP + diphosphate (EC 3.6.1.23, 3.6.1.9; DUTP-PYROP-RXN)
   enzyme: dUTP diphosphatase, encoded by LOC104813208
   follows step 2
5. a 5,10-methylenetetrahydrofolate + dUMP => dTMP + a 7,8-dihydrofolate (EC 2.1.1.45; THYMIDYLATESYN-RXN)
   enzyme: thymidylate synthase, encoded by LOC104819616, LOC104824813, LOC104807303
6. ATP + dTMP => ADP + dTDP (EC 2.7.4.12, 2.7.4.13, 2.7.4.9; DTMPKI-RXN)
   enzyme: dTMP kinase, encoded by LOC104818858, LOC104820322, LOC104810770
7. ATP + dTDP => ADP + dTTP (EC 2.7.4.6; DTDPKIN-RXN)
   no enzyme is linked to this step in the database
8. CDP + a reduced NrdH glutaredoxin-like protein => dCDP + an oxidized NrdH glutaredoxin-like protein + H2O (EC 1.17.4.1; RIBONUCLEOSIDE-DIP-REDUCTII-RXN)
   no enzyme is linked to this step in the database
   follows step 12
9. UDP + a reduced NrdH glutaredoxin-like protein => dUDP + an oxidized NrdH glutaredoxin-like protein + H2O (EC 1.17.4.1; RXN0-722)
   no enzyme is linked to this step in the database
[pyrimidine deoxyribonucleotides de novo biosynthesis I]
10. UDP + a reduced thioredoxin => dUDP + an oxidized thioredoxin + H2O (EC 1.17.4.1; UDPREDUCT-RXN)
   enzyme: ribonucleoside-diphosphate reductase, encoded by LOC104822508, LOC104823984, LOC104824831, LOC104805326, LOC104807732
11. ATP + dUDP => ADP + dUTP (EC 2.7.4.6; DUDPKIN-RXN)
   no enzyme is linked to this step in the database
12. H2O + CTP => H+ + phosphate + CDP (EC 3.6.1.15; RXN-12195)
   no enzyme is linked to this step in the database
13. CDP + a reduced thioredoxin => dCDP + an oxidized thioredoxin + H2O (EC 1.17.4.1; CDPREDUCT-RXN)
   enzyme: ribonucleoside-diphosphate reductase, encoded by LOC104822508, LOC104823984, LOC104824831, LOC104805326, LOC104807732
14. ATP + dCDP => ADP + dCTP (EC 2.7.4.6; DCDPKIN-RXN)
   no enzyme is linked to this step in the database

Genes (12): LOC104813208, LOC104819616, LOC104824813, LOC104807303, LOC104818858, LOC104820322, LOC104810770, LOC104822508, LOC104823984, LOC104824831, LOC104805326, LOC104807732

Identifier: PWY0-166
Pathway class: Pyrimidine Deoxyribonucleotide De Novo Biosynthesis
Sub-pathways: pyrimidine deoxyribonucleotides de novo biosynthesis II; pyrimidine deoxyribonucleotides de novo biosynthesis I
Evidence in the reference record: experimental

Summary (from the reference record of this pathway):
General background: The de novo biosynthesis of pyrimidine deoxyribonucleotides concerns the conversion and interconversion of the pyrimidine ribonucleotides, i.e. UDP and CDP (compare pyrimidine ribonucleotides interconversion) to their various deoxy derivatives. Pyrimidine deoxyribonucleotides are building stones of the DNA and are involved in many other cellular processes considered of vital importance for plant growth and development [PMID 16669783] [PMID 14977572]. About the pathway: Many of the enzymes involved in this pathway have not yet been characterized in Arabidopsis thaliana or in other plants in general. Insofar the pathway as a whole is not fully supported by the scientific literature. Some of the enzymes such as nucleoside-diphosphate kinases (NDK's) contributing to the depicted pathway may overlap functionally with other similar pathways. The AtNDK-2 participating in the modification of pyrimidine and purine nucleotides [PMID 12506203] [PMID 15465053] has been identified and characterized in Arabidopsis thaliana, however, the full biochemical scope in terms of suitable substrates and involvement in other biosyntheses still awaits further research. It has already been shown that NDK's influence phytochrome mediated growth and developmental processes [PMID 15561724], interact with mitogen-activated protein kinases (MAPKs) to mitigate environmental stress caused by reactive oxygen species (ROS) [PMID 12506203] and are involved in auxin-regulated processes [PMID 15927941]. The bi-functional dihydrofolat reductase (DHFR)/thymidylate synthase (TS) involved in the interconversion of dUMP and dTMP pyrimidines has been identified in Arabidopsis however its biochemically characterization remains to be carried out [PMID 8374616]. One of the enzymes committed to catalyze the first steps in this pathway, the interconversion of pyrimidines such as UDP and CDP to their deoxygenated form, i.e. ribonucleotide reductase (RNR - EC 1.17.4.1) has been found to form a heterodimer consisting of two R1 (large subunit) and two R2 (small subunit) components. The large subunit of RNR is encoded by a single gene in Arabidopsis [PMID 7821432] whereas the small subunit of RNR is encoded by a small gene family of three genes [PMID 16399800]. Both subunits have been isolated and characterized [PMID 17346262] and their molecular function to express ribonucleotide reductase activity demonstrated as a protein complex [PMID 10542051].
